Pathway: Glycerophospholipid metabolism - Sporosarcina pasteurii
KEGG pathway spae00564
Organism: Sporosarcina pasteurii (Prokaryotes > Bacteria > Bacilli > Sporosarcina)
Derived from the reference map by orthology, which does not show that the pathway is active here.
Only part of this genome's gene assignments is listed here.
Class: Metabolism > Lipid metabolism

Reactions
Phosphatidate => CDP-diacylglycerol. CTP + Phosphatidate <=> Diphosphate + CDP-diacylglycerol (R01799, EC 2.7.7.41). Catalysed by phosphatidate cytidylyltransferase: E2C16_08465.
1,2-Diacyl-sn-glycerol => Phosphatidate. ATP + 1,2-Diacyl-sn-glycerol <=> ADP + Phosphatidate (R02240, EC 2.7.1.107). Catalysed by diacylglycerol kinase (ATP): E2C16_00080.
sn-Glycero-3-phosphocholine => sn-Glycerol 3-phosphate + Choline. sn-Glycero-3-phosphocholine + H2O <=> Choline + sn-Glycerol 3-phosphate (R01030, EC 3.1.4.46). Catalysed by glycerophosphoryl diester phosphodiesterase: E2C16_01960, E2C16_09180.
sn-Glycerol 3-phosphate <=> Glycerone phosphate. sn-Glycerol 3-phosphate + NAD+ <=> Glycerone phosphate + NADH + H+ (R00842, EC 1.1.1.94). Catalysed by glycerol-3-phosphate dehydrogenase (NAD(P)+): E2C16_07500.
1-Acyl-sn-glycerol 3-phosphate => Phosphatidate. Phosphatidate + CoA <=> 1-Acyl-sn-glycerol 3-phosphate + Acyl-CoA (R02241, EC 2.3.1.51). Catalysed by 1-acyl-sn-glycerol-3-phosphate acyltransferase: E2C16_07515, E2C16_15305.
sn-Glycerol 3-phosphate <=> Glycerone phosphate. sn-Glycerol 3-phosphate + NADP+ <=> Glycerone phosphate + NADPH + H+ (R00844, EC 1.1.1.94). Catalysed by glycerol-3-phosphate dehydrogenase (NAD(P)+): E2C16_07500.
sn-Glycerol 3-phosphate <=> Glycerone phosphate. sn-Glycerol 3-phosphate + FAD <=> Glycerone phosphate + FADH2 (R00848, EC 1.1.5.3). Catalysed by glycerol-3-phosphate dehydrogenase: E2C16_08240.
sn-Glycerol 3-phosphate => CDP-glycerol. CTP + sn-Glycerol 3-phosphate <=> Diphosphate + CDP-glycerol (R00856, EC 2.7.7.39). Catalysed by glycerol-3-phosphate cytidylyltransferase: E2C16_11205, tagD (E2C16_11310).
sn-Glycerol 3-phosphate => 1-Acyl-sn-glycerol 3-phosphate. Acyl phosphate + sn-Glycerol 3-phosphate <=> 1-Acyl-sn-glycerol 3-phosphate + Orthophosphate (R12241, EC 2.3.1.275). Catalysed by acyl phosphate:glycerol-3-phosphate acyltransferase: E2C16_05220, plsY (E2C16_05715).
sn-Glycero-3-phosphoethanolamine => Ethanolamine + sn-Glycerol 3-phosphate. sn-Glycero-3-phosphoethanolamine + H2O <=> Ethanolamine + sn-Glycerol 3-phosphate (R01470, EC 3.1.4.46). Catalysed by glycerophosphoryl diester phosphodiesterase: E2C16_01960, E2C16_09180.
CDP-diacylglycerol => Phosphatidylglycerophosphate. CDP-diacylglycerol + sn-Glycerol 3-phosphate <=> CMP + Phosphatidylglycerophosphate (R01801, EC 2.7.8.5). Catalysed by CDP-diacylglycerol---glycerol-3-phosphate 3-phosphatidyltransferase: pgsA (E2C16_08295).
Phosphatidylglycerol => Cardiolipin. 2 Phosphatidylglycerol <=> Cardiolipin + Glycerol (R07390, EC 2.7.8.-). Catalysed by cardiolipin synthase A/B: cls (E2C16_15055).

Other genes on the map
E2C16_01725: alpha/beta hydrolase [K01048; EC 3.1.1.5]
